EMBL GEMs Chthonomonas calidirosea T49: Transport
Organism: Chthonomonas calidirosea T49
38 reactions and 24 genes.
The model file names no subsystems; reactions are grouped by the subsystem or pathway that their identifiers have in BiGG, VMH, KEGG or MetaCyc, so a group may be only a fragment of its pathway.

1. 2 Phosphoglycolate transport inout via proton symport
   H+ [extracellular space] + 2-Phosphoglycolate [extracellular space] <-> 2-Phosphoglycolate [cytosol] + H+ [cytosol]

2. 4 aminobenzoate extracellular to cytosol
   4-Aminobenzoate [extracellular space] <-> 4-Aminobenzoate [cytosol]

3. Adenosine transport in via proton symport
   Adenosine [extracellular space] + H+ [extracellular space] -> Adenosine [cytosol] + H+ [cytosol]

4. L-arabinose transport via proton symport
   L-Arabinose [extracellular space] + H+ [extracellular space] <-> L-Arabinose [cytosol] + H+ [cytosol]
   Genes: WP_052572314.1

5. L asparagine reversible transport via proton symport
   L-Asparagine [extracellular space] + H+ [extracellular space] <-> L-Asparagine [cytosol] + H+ [cytosol]

6. Calcium transport inout via proton antiporter
   Calcium [cytosol] + H+ [extracellular space] <-> H+ [cytosol] + Calcium [extracellular space]
   Genes: WP_044950344.1

7. Cadminum transport out via antiport
   Cadmium [cytosol] + H+ [extracellular space] + Potassium [extracellular space] -> H+ [cytosol] + Potassium [cytosol] + Cadmium [extracellular space]

8. Citrate transport in via Ni complex
   Citrate [extracellular space] + H+ [extracellular space] + Nickel [extracellular space] -> Citrate [cytosol] + H+ [cytosol] + Nickel [cytosol]

9. Copper export via ATPase, EC 3.6.3.4
   ATP [cytosol] + Cu2+ [cytosol] + H2O [cytosol] -> ADP [cytosol] + H+ [cytosol] + Phosphate [cytosol] + Cu2+ [extracellular space]
   Genes: WP_016483823.1

10. Dodecanoate transport via proton symport
   Dodecanoate (n-C12:0) [periplasm] + H+ [periplasm] -> Dodecanoate (n-C12:0) [cytosol] + H+ [cytosol]

11. Dipeptide transport via ABC system  cgly
   ATP [cytosol] + H2O [cytosol] + Cys-Gly [extracellular space] -> ADP [cytosol] + Cys-Gly [cytosol] + H+ [cytosol] + Phosphate [cytosol]
   Genes: WP_016482413.1 and WP_016482414.1 and WP_016482638.1 and WP_016482639.1

12. D-serine transport via proton symport
   H+ [extracellular space] + D-Serine [extracellular space] <-> H+ [cytosol] + D-Serine [cytosol]

13. Iron (II) transport via ABC system
   ATP [cytosol] + H2O [cytosol] + Fe2+ [extracellular space] -> ADP [cytosol] + Fe2+ [cytosol] + H+ [cytosol] + Phosphate [cytosol]
   Genes: WP_016481743.1 or WP_016483286.1 or (WP_016481742.1 and WP_016481743.1)

14. Galactitol transport via PEP:Pyr PTS
   Phosphoenolpyruvate [cytosol] + Galactitol [extracellular space] -> Galactitol 1-phosphate [cytosol] + Pyruvate [cytosol]

15. Glucan transport via ATP transporter
   ATP [cytosol] + H2O [cytosol] + Beta-1,3/1,4-glucan (Barley, n=6, Glc beta1->3,4 Glc) [extracellular space] -> ADP [cytosol] + H+ [cytosol] + Phosphate [cytosol] + Beta-1,3/1,4-glucan (Barley, n=6, Glc beta1->3,4 Glc) [cytosol]

16. Glucan transport via ATP transporter
   ATP [cytosol] + H2O [cytosol] + Beta-1,3/1,4-glucan (Barley, n=4, Glc beta1->3,4 Glc) [extracellular space] -> ADP [cytosol] + H+ [cytosol] + Phosphate [cytosol] + Beta-1,3/1,4-glucan (Barley, n=4, Glc beta1->3,4 Glc) [cytosol]

17. Hexadecanoate transport via proton symport
   H+ [periplasm] + Hexadecanoate (n-C16:0) [periplasm] -> H+ [cytosol] + Hexadecanoate (n-C16:0) [cytosol]
   Genes: WP_016482504.1

18. Potassium ABC transporter, EC 3.6.3.12
   ATP [cytosol] + H2O [cytosol] + Potassium [extracellular space] -> ADP [cytosol] + H+ [cytosol] + Potassium [cytosol] + Phosphate [cytosol]
   Genes: WP_016482902.1 and WP_016482903.1 and WP_016482904.1

19. Laminoribiose transport via ABC-transporter
   ATP [cytosol] + H2O [cytosol] + Laminaribiose [extracellular space] -> ADP [cytosol] + H+ [cytosol] + Phosphate [cytosol] + Laminaribiose [cytosol]

20. MALTHPabc
   ATP [cytosol] + H2O [cytosol] + Maltoheptaose [extracellular space] -> ADP [cytosol] + H+ [cytosol] + Maltoheptaose [cytosol] + Phosphate [cytosol]

21. Maltotriose transport via ABC system, EC 3.6.3
   ATP [cytosol] + H2O [cytosol] + Maltotriose [extracellular space] -> ADP [cytosol] + H+ [cytosol] + Maltotriose [cytosol] + Phosphate [cytosol]

22. Mannotetraose transport via ABC transporter
   ATP [cytosol] + H2O [cytosol] + Mannotetraose [extracellular space] -> ADP [cytosol] + H+ [cytosol] + Phosphate [cytosol] + Mannotetraose [cytosol]

23. Magnesium transport in/out via permease (no H+)
   Magnesium [extracellular space] -> Magnesium [cytosol]
   Genes: WP_016483656.1

24. Mannitol transport via PEP:Pyr PTS
   Phosphoenolpyruvate [cytosol] + D-Mannitol [extracellular space] -> D-Mannitol 1-phosphate [cytosol] + Pyruvate [cytosol]

25. Manganese transport in via proton symport
   H+ [extracellular space] + Mn2+ [extracellular space] -> H+ [cytosol] + Mn2+ [cytosol]
   Genes: WP_016483005.1 or WP_016483401.1

26. O-antigen unit (O5) translocase
   H+ [periplasm] + Undecaprenyl diphosphate galactose-rhamnose-mannose-abequose-acetyl [cytosol] -> H+ [cytosol] + Undecaprenyl diphosphate galactose-rhamnose-mannose-abequose-acetyl [periplasm]

27. O-antigen unit (O5) translocase
   Undecaprenyl diphosphate galactose-rhamnose-mannose-abequose-acetyl [periplasm] -> Undecaprenyl diphosphate galactose-rhamnose-mannose-abequose-acetyl [extracellular space]

28. Octadecanoate transport via proton symport
   H+ [periplasm] + Octadecanoate (n-C18:0) [periplasm] -> H+ [cytosol] + Octadecanoate (n-C18:0) [cytosol]

29. Octadecenoate transport via proton symport
   H+ [periplasm] + Octadecenoate (n-C18:1) [periplasm] -> H+ [cytosol] + Octadecenoate (n-C18:1) [cytosol]

30. Phosphate transport via ABC system, EC 3.6.3.27
   ATP [cytosol] + H2O [cytosol] + Phosphate [extracellular space] -> ADP [cytosol] + H+ [cytosol] + 2 Phosphate [cytosol]
   Genes: WP_016484091.1

31. Raffinose transport in via proton symport
   H+ [extracellular space] + Raffinose [extracellular space] -> H+ [cytosol] + Raffinose [cytosol]

32. D-ribose transport via ABC system, EC 3.6.3.17
   ATP [cytosol] + H2O [cytosol] + D-Ribose [extracellular space] -> ADP [cytosol] + H+ [cytosol] + Phosphate [cytosol] + D-Ribose [cytosol]
   Genes: WP_016482016.1 and WP_016482017.1 and WP_016482471.1

33. Sulfate transport in via proton symport
   H+ [extracellular space] + Sulfate [extracellular space] -> H+ [cytosol] + Sulfate [cytosol]

34. Sulfur diffusion
   Sulfur [extracellular space] <-> Sulfur [cytosol]
   Genes: none (spontaneous)

35. Tetradecanoate transport via proton symport
   H+ [periplasm] + Tetradecanoate (n-C14:0) [periplasm] -> H+ [cytosol] + Tetradecanoate (n-C14:0) [cytosol]

36. Xylotriose ABC transport
   ATP [cytosol] + H2O [cytosol] + Xylotriose [extracellular space] -> ADP [cytosol] + H+ [cytosol] + Phosphate [cytosol] + Xylotriose [cytosol]

37. D-xylose transport via ABC system
   ATP [cytosol] + H2O [cytosol] + D-Xylose [extracellular space] -> ADP [cytosol] + H+ [cytosol] + Phosphate [cytosol] + D-Xylose [cytosol]
   Genes: WP_016481497.1 and WP_016482158.1 and WP_016482159.1

38. Xylobiose ABC transport
   ATP [cytosol] + H2O [cytosol] + Xylobiose [extracellular space] -> ADP [cytosol] + H+ [cytosol] + Phosphate [cytosol] + Xylobiose [cytosol]